One subsystem of 16bestgem Fucus serratus MALE, a genome-scale metabolic model of Fucus serratus: 3 reactions and 20 genes.

1. ATP:cytidine 5'-phosphotransferase
   cytidine + ATP => CMP + ADP + H+  (cytosol)
   Genes: (F_serratus_M_contig344_11020_1 and F_serratus_M_contig4690_14108_1) or (F_serratus_M_contig377_11889_1) or (F_serratus_M_contig367_11676_1) or (F_serratus_M_contig1171_1413_1 and F_serratus_M_contig4048_12564_1) or (F_serratus_M_contig410_12704_1) or (F_serratus_M_contig806_19465_1) or (F_serratus_M_contig163_4181_1) or (F_serratus_M_contig309_9984_1) or (F_serratus_M_contig1197_1509_1) or (F_serratus_M_contig377_11888_1) or (F_serratus_M_contig377_11890_1) or (F_serratus_M_contig2461_7829_1)

2. D-Ribulose 1,5-bisphosphate carboxy-lyase (dimerizing)
   D-ribulose-1,5-bisphosphate + CO2 + H2O => 2 3-phospho-D-glycerate + 2 H+  (cytosol)
   Genes: (F_serratus_M_contig1376_2739_1) or (F_serratus_M_contig5185_15177_1) or (F_serratus_M_contig169_4449_1 and F_serratus_M_contig4687_14085_1) or (F_serratus_M_contig449_13628_1)

3. Uridine:orthophosphate ribosyltransferase
   phosphate + uridine <=> uracil + α-D-ribose-1-phosphate  (cytosol)
   Genes: F_serratus_M_contig349_11159_1

Subsystem: nucleoside and nucleotide degradation (archaea)